7,8-dihydroneopterin triphosphate biosynthesis in Brachybacterium paraconglomeratum

Class: Cofactor biosynthesis. Proteins placed by automatic annotation (unreviewed entries).

Sub-pathway: 7,8-dihydroneopterin triphosphate from GTP
Step 1 of 1: GTP cyclohydrolase I (EC 3.5.4.16). Genes: folE (DS079_00335, A0A426SNM8)
  GTP + H2O = 7,8-dihydroneopterin 3'-triphosphate + formate + H(+) [RHEA:17473]
